# Vesicle trafficking > post-Golgi trafficking > vesicle tethering > RAB-GTPase activities > F-class RAB GTPase

Organism: Erigeron canadensis
Source: MapMan bin assignment (PLAZA 5.0)

Genes assigned to this bin (2):
- ECA238G1456
- ECA233G0348

Identifier: 22.3.4.1.6
Parent bin: Vesicle trafficking > post-Golgi trafficking > vesicle tethering > RAB-GTPase activities
